Organism: Acinetobacter stercoris. Proteins placed by automatic annotation (unreviewed entries).

Sub-pathway: 5-oxo-4,5-dihydro-2-furylacetate from catechol
Step 1 of 3: catechol 1,2-dioxygenase (EC 1.13.11.1). Genes: catA_1 (KPC_2069, A0A2U3MZP7), catA_2 (KPC_2655, A0A2U3N1C1)
  catechol + O2 = cis,cis-muconate + 2 H(+) [RHEA:23852]
Step 3 of 3: muconolactone Delta-isomerase (EC 5.3.3.4). Genes: catC (KPC_1278, A0A2U3MXE1)
  (S)-muconolactone = (4,5-dihydro-5-oxofuran-2-yl)-acetate [RHEA:12348]

Pathway: beta-ketoadipate pathway (aromatic compound metabolism) in Acinetobacter stercoris.
